Pathway: Base excision repair - Flaviflexus salsibiostraticola
KEGG pathway fsl03410
Organism: Flaviflexus salsibiostraticola (Prokaryotes > Bacteria > Actinomycetota > Flaviflexus)
Derived from the reference map by orthology, which does not show that the pathway is active here.
Class: Genetic Information Processing > Replication and repair

[Genes]
nth (EJO69_09075): endonuclease III [K10773; EC 3.2.2.-, 4.2.99.18]
EJO69_09565: uracil-DNA glycosylase [K03648; EC 3.2.2.27]
EJO69_06370: A/G-specific adenine glycosylase [K03575; EC 3.2.2.31]
EJO69_03335: DNA-3-methyladenine glycosylase [K03652; EC 3.2.2.21]
EJO69_04080: bifunctional DNA-formamidopyrimidine glycosylase/DNA-(apurinic or apyrimidinic site) lyase [K10563; EC 3.2.2.23, 4.2.99.18]
EJO69_09545: Fpg/Nei family DNA glycosylase [K05522; EC 3.2.2.-, 4.2.99.18]
EJO69_11165: DNA-3-methyladenine glycosylase I [K01246; EC 3.2.2.20]
EJO69_07240: exodeoxyribonuclease III [K01142; EC 3.1.11.2]
EJO69_04595: exodeoxyribonuclease III [K01142; EC 3.1.11.2]
ligA (EJO69_05620): NAD-dependent DNA ligase LigA [K01972; EC 6.5.1.2]
